Galactose metabolism in Thermus islandicus DSM 21543
Subsystem of EMBL GEMs Thermus islandicus DSM 21543, a genome-scale metabolic model of Thermus islandicus DSM 21543. It holds 4 reactions and 1 gene.
The model file names no subsystems; reactions are grouped by the subsystem or pathway that their identifiers have in BiGG, VMH, KEGG or MetaCyc, so a group may be only a fragment of its pathway.

1. Galactose 1 phosphate uridylyltransferase (GALT), EC 2.7.7.64
   Alpha-D-Galactose 1-phosphate + H+ + UTP ⇌ Diphosphate + UDPgalactose  (cytosol)
   Genes: WP_022797837.1

2. Raffinose galactohydrolase (RAFGH), EC 3.2.1.22
   H2O + Raffinose → D-Galactose + Sucrose  (cytosol)

3. Beta-glucuronidase (tryptophanyl) (GLCAASE3)
   H2O + Tryptophanyl-beta-D-glucuronide → D-Glucuronate + H+ + L-Tryptophan  (cytosol)

4. Glucuronosyltransferase (tryptophanyl) (GLCURT)
   L-Tryptophan + UDP-D-glucuronate ⇌ UDP + Tryptophanyl-beta-D-glucuronide  (cytosol)